7,8-dihydroneopterin triphosphate biosynthesis in Novosphingobium chloroacetimidivorans

Class: Cofactor biosynthesis. Proteins placed by automatic annotation (unreviewed entries).

Sub-pathway: 7,8-dihydroneopterin triphosphate from GTP
Step 1 of 1: GTP cyclohydrolase I (EC 3.5.4.16). Genes: folE (HNO88_003147, A0A7W7KC47)
  GTP + H2O = 7,8-dihydroneopterin 3'-triphosphate + formate + H(+) [RHEA:17473]
